Steroid degradation - Auritidibacter sp. NML130574
KEGG pathway aul00984
Organism: Auritidibacter sp. NML130574 (Prokaryotes > Bacteria > Actinomycetota > Auritidibacter)
Projected from a reference pathway through KEGG orthologs, so not all of it need apply to this organism.
Only part of this genome's gene assignments is listed here.
Class: Metabolism > Xenobiotics biodegradation and metabolism

Reactions:
  (25R)-3-Oxocholest-4-en-26-oyl-CoA <=> (25S)-3-Oxocholest-4-en-26-oyl-CoA (R13462, EC 5.1.99.4). Catalysed by alpha-methylacyl-CoA racemase: DCC27_010365.
